Phospholipid metabolism in Avibacterium volantium

Class: Lipid metabolism. Proteins placed by automatic annotation (unreviewed entries).

Member: acyl phosphate:glycerol-3-phosphate acyltransferase (EC 2.3.1.275). Genes: plsY (NCTC3438_00179, A0A447SN46)
  an acyl phosphate + sn-glycerol 3-phosphate = a 1-acyl-sn-glycero-3-phosphate + phosphate [RHEA:34075]
Member: phosphate acyltransferase (EC 2.3.1.274). Genes: plsX (NCTC3438_02121, A0A447STE6)
  a fatty acyl-[ACP] + phosphate = an acyl phosphate + holo-[ACP] [RHEA:42292]
